# Secondary metabolism > terpenoids > carotenoid biosynthesis > xanthophylls > neoxanthin biosynthesis cofactor (NXD1)

Organism: Zea mays
Source: MapMan bin assignment (MapMan store resource 537)

Genes assigned to this bin (1):
- LOC100217307 (uncharacterized LOC100217307)

Identifier: 9.1.6.2.5
Parent bin: Secondary metabolism > terpenoids > carotenoid biosynthesis > xanthophylls
